A KEGG organism pathway
Organism: Microbacterium sediminis (Prokaryotes > Bacteria > Actinomycetota > Microbacterium)
Genes are placed on KEGG's reference pathway by orthology. The organism may not use every step.

## Reactions
* 1D-myo-Inositol 3-phosphate => myo-Inositol. 1D-myo-Inositol 3-phosphate + H2O <=> myo-Inositol + Orthophosphate (R01187, EC 3.1.3.25). Catalysed by myo-inositol-1(or 4)-monophosphatase: E3O41_10785.
* Inositol 1-phosphate => myo-Inositol. Inositol 1-phosphate + H2O <=> myo-Inositol + Orthophosphate (R01185, EC 3.1.3.25). Catalysed by myo-inositol-1(or 4)-monophosphatase: E3O41_10785.
* Glycerone phosphate => D-Glyceraldehyde 3-phosphate. D-Glyceraldehyde 3-phosphate <=> Glycerone phosphate (R01015, EC 5.3.1.1). Catalysed by triosephosphate isomerase (TIM): E3O41_06055.
* myo-Inositol 4-phosphate => myo-Inositol. myo-Inositol 4-phosphate + H2O <=> myo-Inositol + Orthophosphate (R01186, EC 3.1.3.25). Catalysed by myo-inositol-1(or 4)-monophosphatase: E3O41_10785.

The pathway described above: Inositol phosphate metabolism - Microbacterium sediminis
KEGG pathway msed00562
Class: Metabolism > Carbohydrate metabolism
